EMBL GEMs Paenibacillus odorifer DSM 15391: Transport, extracellular
Organism: Paenibacillus odorifer DSM 15391
33 reactions and 29 genes.
The model file names no subsystems; reactions are grouped by the subsystem or pathway that their identifiers have in BiGG, VMH, KEGG or MetaCyc, so a group may be only a fragment of its pathway.

reaction | equation | compartment | EC | gene rule | PMID
ABUTt2r: 4 aminobutyrate reversible transport in via proton symport | 4-Aminobutanoate [extracellular space] + H+ [extracellular space] <-> 4-Aminobutanoate [cytosol] + H+ [cytosol] | several | - | PODO_RS16825 | -
ACALDt: Acetaldehyde reversible transport | Acetaldehyde [extracellular space] <-> Acetaldehyde [cytosol] | several | - | none (spontaneous) | -
ALAt2r: L alanine reversible transport via proton symport | L-Alanine [extracellular space] + H+ [extracellular space] <-> L-Alanine [cytosol] + H+ [cytosol] | several | - | PODO_RS29170 | -
ARGt2r: L arganine reversible transport via proton symport | L-Arginine [extracellular space] + H+ [extracellular space] -> L-Arginine [cytosol] + H+ [cytosol] | several | - | bcaP or PODO_RS16825 | -
BZt: Benzoate transport (diffusion) | Benzoate [extracellular space] <-> Benzoate [cytosol] | several | - | none (spontaneous) | -
CADVt: Lysine/Cadaverine antiporter | 1,5-Diaminopentane [cytosol] + H+ [extracellular space] + L-Lysine [extracellular space] -> H+ [cytosol] + L-Lysine [cytosol] + 1,5-Diaminopentane [extracellular space] | several | - | - | -
CHLt2: Choline transport via proton symport | Choline [extracellular space] + H+ [extracellular space] <-> Choline [cytosol] + H+ [cytosol] | several | - | - | -
CO2t: CO2 transporter via diffusion | CO2 [extracellular space] <-> CO2 [cytosol] | several | - | none (spontaneous) | -
DCYTt2: Deoxycytidine transport in via proton symport | Deoxycytidine [extracellular space] + H+ [extracellular space] -> Deoxycytidine [cytosol] + H+ [cytosol] | several | - | PODO_RS15165 | -
DRIBabc: Deoxyribose transport via ABC system | ATP [cytosol] + H2O [cytosol] + Deoxyribose [extracellular space] -> ADP [cytosol] + H+ [cytosol] + Phosphate [cytosol] + Deoxyribose [cytosol] | several | - | PODO_RS19030 and rbsB and PODO_RS19035 and rbsD | -
ETHAt: Ethanolamine transport via diffusion  extracellular | Ethanolamine [extracellular space] <-> Ethanolamine [cytosol] | several | - | - | -
FUCt: L-fucose transport via proton symport | L-Fucose [extracellular space] + H+ [extracellular space] <-> L-Fucose [cytosol] + H+ [cytosol] | several | - | - | -
GLCt2: D-glucose transport in via proton symport | D-Glucose [extracellular space] + H+ [extracellular space] -> D-Glucose [cytosol] + H+ [cytosol] | several | - | PODO_RS02080 | -
GLYCLTt2r: Glycolate transport via proton symport, reversible | Glycolate [extracellular space] + H+ [extracellular space] <-> Glycolate [cytosol] + H+ [cytosol] | several | - | - | -
GLYt2r: Glycine reversible transport via proton symport | Glycine [extracellular space] + H+ [extracellular space] <-> Glycine [cytosol] + H+ [cytosol] | several | - | PODO_RS29300 | -
GUAt2r: Guanine reversible transport via proton symport | Guanine [extracellular space] + H+ [extracellular space] -> Guanine [cytosol] + H+ [cytosol] | several | - | PODO_RS03120 | -
H2Ot: H2O transport via diffusion | H2O [extracellular space] <-> H2O [cytosol] | several | - | none (spontaneous) | -
H2St | Hydrogen sulfide [extracellular space] <-> Hydrogen sulfide [cytosol] | several | - | none (spontaneous) | -
HXANt2r: Hypoxanthine reversible transport via proton symport | H+ [extracellular space] + Hypoxanthine [extracellular space] -> H+ [cytosol] + Hypoxanthine [cytosol] | several | - | PODO_RS03120 | -
Kt2r: Potassium reversible transport  via proton symport | H+ [extracellular space] + Potassium [extracellular space] -> H+ [cytosol] + Potassium [cytosol] | several | - | PODO_RS25575 or (PODO_RS15750 and PODO_RS24915) | -
LYSt2r: L lysine reversible transport via proton symport | H+ [extracellular space] + L-Lysine [extracellular space] -> H+ [cytosol] + L-Lysine [cytosol] | several | - | PODO_RS26075 | -
MANt2: D mannose transport in via proton symport | H+ [extracellular space] + D-Mannose [extracellular space] -> H+ [cytosol] + D-Mannose [cytosol] | several | - | PODO_RS02080 | -
MELIBt2: Melibiose transport in via symport | H+ [extracellular space] + Melibiose [extracellular space] -> H+ [cytosol] + Melibiose [cytosol] | several | - | PODO_RS01100 | -
NAt3_1: Sodium proton antiporter  HNA is 11 | Sodium [cytosol] + H+ [extracellular space] -> H+ [cytosol] + Sodium [extracellular space] | several | - | PODO_RS11440 or PODO_RS12820 or PODO_RS12825 or PODO_RS12830 or PODO_RS12835 or mnhG or PODO_RS04630 or nhaC or PODO_RS12815 | -
NH4t: Ammonia reversible transport | Ammonium [extracellular space] <-> Ammonium [cytosol] | several | - | PODO_RS10060 (can also be spontaneous) | -
NOt: NO transport (diffusion) | Nitric oxide [extracellular space] <-> Nitric oxide [cytosol] | several | - | - | -
O2t: O2 transport  diffusion | O2 [extracellular space] <-> O2 [cytosol] | several | - | none (spontaneous) | -
PIt2r: Phosphate reversible transport via symport | H+ [extracellular space] + Phosphate [extracellular space] <-> H+ [cytosol] + Phosphate [cytosol] | several | - | PODO_RS03330 | -
SO4t4_2: SO4t4 2 | 2 Sodium [extracellular space] + Sulfate [extracellular space] -> 2 Sodium [cytosol] + Sulfate [cytosol] | several | - | PODO_RS26265 | -
SPMDt3: Spermidine transport out via proton antiport | Spermidine [cytosol] + H+ [extracellular space] -> H+ [cytosol] + Spermidine [extracellular space] | several | - | PODO_RS05320 | -
SUCCt2r: Succinate transport via proton symport | H+ [extracellular space] + Succinate [extracellular space] <-> H+ [cytosol] + Succinate [cytosol] | several | - | - | -
THMt2: Thiamine transport in via proton symport | H+ [extracellular space] + Thiamin [extracellular space] -> H+ [cytosol] + Thiamin [cytosol] | several | - | - | -
URIt2: Uridine transport in via proton symport | H+ [extracellular space] + Uridine [extracellular space] -> H+ [cytosol] + Uridine [cytosol] | several | - | PODO_RS15165 | -